Organism: Erwinia piriflorinigrans CFBP 5888. Proteins placed by automatic annotation (unreviewed entries).

Sub-pathway: glutaryl-CoA from L-lysine
Step 6 of 6: dihydrolipoyllysine-residue succinyltransferase (EC 2.3.1.61). Genes: sucB (EPIR_1267, V5Z6S8)
  N(6)-[(R)-dihydrolipoyl]-L-lysyl-[protein] + succinyl-CoA = N(6)-[(R)-S(8)-succinyldihydrolipoyl]-L-lysyl-[protein] + CoA [RHEA:15213]

Pathway: L-lysine degradation via saccharopine pathway (amino-acid degradation) in Erwinia piriflorinigrans CFBP 5888.
